Folate biosynthesis in Kocuria rhizophila DC2201

Genome GCF_000010285.1 (Actinomycetota); 7 of 9 orthologous groups present.

- FolE, GTP cyclohydrolase I (COG0302; EC 3.5.4.16): KRH_RS09535 (WP_041297699.1, 189 aa)
- NIF3, GTP cyclohydrolase II (COG0327; EC 3.5.4.16): KRH_RS07170 (WP_012398530.1, 293 aa)
- FolB, Dihydroneopterin aldolase (COG1539; EC 4.1.2.25): KRH_RS09525 (WP_012398993.1, 137 aa)
- FolK, 7,8-dihydro-6-hydroxymethylpterin-pyrophosphokinase (COG0801; EC 2.7.6.3): KRH_RS09520 (WP_012398992.1, 174 aa)
- FolP, Dihydropteroate synthase (COG0294; EC 2.5.1.15): KRH_RS09530 (WP_012398994.1, 351 aa)
- FolC, Folylpolyglutamate synthase/Dihydrofolate synthase (COG0285; EC 6.3.2.12;EC 6.3.2.17): KRH_RS05475 (WP_012398192.1, 456 aa)
- FolA, Dihydrofolate reductase (COG0262; EC 1.5.1.3): KRH_RS02740 (WP_081431578.1, 222 aa)
Not found in this genome: FolE2 (COG1469), PhoA (COG1785)
